One subsystem of EMBL GEMs Algoriphagus hitonicola DSM 19315, a genome-scale metabolic model of Algoriphagus hitonicola DSM 19315: 11 reactions and 13 genes.
The model file names no subsystems; reactions are grouped by the subsystem or pathway that their identifiers have in BiGG, VMH, KEGG or MetaCyc, so a group may be only a fragment of its pathway.

1. Oxoglutarate dehydrogenase (dihydrolipoamide S-succinyltransferase), EC 2.3.1.61
   CoA + S Succinyldihydrolipoamide => Succinyl-CoA + Dihydrolipoamide  (cytosol)
   Genes: WP_092791983.1

2. Succinyl-CoA synthetase (ADP-forming), EC 6.2.1.5
   ATP + CoA + Succinate <=> ADP + Phosphate + Succinyl-CoA  (cytosol)
   Genes: WP_087941291.1 and WP_092793622.1

3. Fumarase, EC 4.2.1.2
   Fumarate + H2O <=> L-Malate  (cytosol)
   Genes: WP_092790309.1

4. Malate dehydrogenase, EC 1.1.1.37
   L-Malate + NAD+ <=> H+ + NADH + Oxaloacetate  (cytosol)
   Genes: WP_092791684.1 or WP_092794845.1

5. Citrate synthase, EC 2.3.3.3
   Acetyl-CoA + H2O + Oxaloacetate => Citrate + CoA + H+  (cytosol)
   Genes: WP_092794285.1

6. Aconitase, EC 4.2.1.3
   Citrate <=> Isocitrate  (cytosol)
   Genes: WP_092788358.1 or WP_092791265.1

7. Aconitase (half-reaction B, Isocitrate hydro-lyase), EC 4.2.1.3
   Cis-Aconitate + H2O <=> Isocitrate  (cytosol)
   Genes: WP_092788358.1

8. Isocitrate dehydrogenase (NADP), EC 1.1.1.42
   Isocitrate + NADP+ <=> 2-Oxoglutarate + CO2 + NADPH  (cytosol)
   Genes: WP_092792194.1

9. 2-Oxogluterate dehydrogenase, EC 2.3.1.61
   2-Oxoglutarate + CoA + NAD+ => CO2 + NADH + Succinyl-CoA  (cytosol)
   Genes: WP_092791981.1 and WP_092791983.1 and WP_092791985.1

10. 2 oxoglutarate decarboxylase, EC 4.1.1.71
   2-Oxoglutarate + H+ => CO2 + Succinic semialdehyde  (cytosol)
   Genes: WP_092788744.1

11. Aconitase (half-reaction A, Citrate hydro-lyase), EC 4.2.1.3
   Citrate <=> Cis-Aconitate + H2O  (cytosol)
   Genes: WP_092788358.1

Subsystem: Citric Acid Cycle